L-proline biosynthesis in Bos grunniens

Class: Amino-acid biosynthesis. Proteins placed by automatic annotation (unreviewed entries).

Sub-pathway: L-glutamate 5-semialdehyde from L-glutamate
Step 2 of 2: glutamate-5-semialdehyde dehydrogenase (EC 1.2.1.41); glutamate 5-kinase (EC 2.7.2.11). Genes: ALDH18A1 (A0A8B9YUC1)
  L-glutamate 5-semialdehyde + phosphate + NADP(+) = L-glutamyl 5-phosphate + NADPH + H(+) [RHEA:19541]
  L-glutamate + ATP = L-glutamyl 5-phosphate + ADP [RHEA:14877]

Sub-pathway: L-glutamate 5-semialdehyde from L-ornithine
Step 1 of 1: ornithine aminotransferase (EC 2.6.1.13). Genes: OAT (A0A8B9YUY7)
  a 2-oxocarboxylate + L-ornithine = L-glutamate 5-semialdehyde + an L-alpha-amino acid [RHEA:13877]
  L-ornithine + 2-oxoglutarate = L-glutamate 5-semialdehyde + L-glutamate [RHEA:25160]

Sub-pathway: L-proline from L-glutamate 5-semialdehyde
Step 1 of 1: pyrroline-5-carboxylate reductase (EC 1.5.1.2). Genes: PYCR1 (A0A8B9WF96), ENSBGRG00000005589.1 (A0A8B9WL54)
  L-proline + NAD(+) = (S)-1-pyrroline-5-carboxylate + NADH + 2 H(+) [RHEA:14105]
  L-proline + NADP(+) = (S)-1-pyrroline-5-carboxylate + NADPH + 2 H(+) [RHEA:14109]
Step 1 of 1: pyrroline-5-carboxylate reductase (EC 1.5.1.2). Genes: PYCR2 (A0A8B9WHJ9), PYCR1 (A0A8B9WJJ8)
  L-proline + NADP(+) = (S)-1-pyrroline-5-carboxylate + NADPH + 2 H(+) [RHEA:14109]
  L-proline + NAD(+) = (S)-1-pyrroline-5-carboxylate + NADH + 2 H(+) [RHEA:14105]

Not placed at a step:
Other members. Genes: PYCR1 (A0A8B9WM48), ENSBGRG00000026331.1 (A0A8B9YSF9)
